AGORA2 Pseudomonas mendocina NEB698: Transport, periplasmatic (part 2 of 2)
Organism: Pseudomonas mendocina NEB698
288 reactions.
Reactions are grouped by the subsystem they have in other AGORA2 strains.

141. Water diffusion extracellular to periplasm (H2Otex)
   H2O [extracellular] ⇌ H2O [periplasm]

142. H2O Transport via Diffusion, periplasmatic (H2Otpp)
   H2O [periplasm] ⇌ H2O [cytoplasm]

143. Malonate diffusion extracellular to periplasm (HC00319tex)
   Malonate [extracellular] ⇌ Malonate [periplasm]

144. Transport of malonate [extraorganism-cytosol](secondary symport), periplasmatic (MALNtpp)
   Malonate [periplasm] + Sodium [periplasm] ⇌ Malonate [cytoplasm] + Sodium [cytoplasm]

145. Hexadecanoate (n-C16:0) diffusion extracellular to periplasm (HDCAtex)
   Hexadecanoate (n-C16:0) [extracellular] ⇌ Hexadecanoate (n-C16:0) [periplasm]

146. Hexadecanoate transport via proton symport, periplasmatic (HDCAt2pp)
   H+ [periplasm] + Hexadecanoate (n-C16:0) [periplasm] → H+ [cytoplasm] + Hexadecanoate (n-C16:0) [cytoplasm]

147. hexanesulfonate diffusion extracellular to periplasm (HEXStex)
   hexanesulfonate [extracellular] ⇌ hexanesulfonate [periplasm]

148. hexanesulfonate transport via ABC system, periplasmatic (HEXSabcpp)
   ATP [cytoplasm] + H2O [cytoplasm] + hexanesulfonate [periplasm] → ADP [cytoplasm] + H+ [cytoplasm] + hexanesulfonate [cytoplasm] + phosphate [cytoplasm]

149. Mercury (Hg+2) ABC transporter, periplasmatic (HG2abcpp)
   ATP [cytoplasm] + H2O [cytoplasm] + Hg2+ [cytoplasm] → ADP [cytoplasm] + H+ [cytoplasm] + Hg2+ [periplasm] + phosphate [cytoplasm]

150. Hg2+ diffusion extracellular to periplasm (HG2tex)
   Hg2+ [extracellular] ⇌ Hg2+ [periplasm]

151. L-histidine diffusion extracellular to periplasm (HIS_Ltex)
   L-histidine [extracellular] ⇌ L-histidine [periplasm]

152. L-histidine transport via ABC system, periplasmatic (HISabcpp), EC 3.6.3.21
   ATP [cytoplasm] + H2O [cytoplasm] + L-histidine [periplasm] → ADP [cytoplasm] + H+ [cytoplasm] + L-histidine [cytoplasm] + phosphate [cytoplasm]

153. Hypoxanthine diffusion extracellular to periplasm (HXANtex)
   Hypoxanthine [extracellular] ⇌ Hypoxanthine [periplasm]

154. Hypoxanthine Transport, periplasmatic (HYXNtpp)
   Hypoxanthine [periplasm] ⇌ Hypoxanthine [cytoplasm]

155. proton diffusion extracellular to periplasm (Htex)
   H+ [extracellular] ⇌ H+ [periplasm]

156. L-isoleucine diffusion extracellular to periplasm (ILE_Ltex)
   L-isoleucine [extracellular] ⇌ L-isoleucine [periplasm]

157. L-isoleucine transport via ABC system, periplasmatic (ILEabcpp)
   ATP [cytoplasm] + H2O [cytoplasm] + L-isoleucine [periplasm] → ADP [cytoplasm] + H+ [cytoplasm] + L-isoleucine [cytoplasm] + phosphate [cytoplasm]

158. L-isoleucine reversible transport via proton symport, periplasmatic (ILEt2rpp)
   H+ [periplasm] + L-isoleucine [periplasm] ⇌ H+ [cytoplasm] + L-isoleucine [cytoplasm]

159. Isethionic acid diffusion extracellular to periplasm (ISETACtex)
   Isethionic acid [extracellular] ⇌ Isethionic acid [periplasm]

160. isethionate transport via ABC system, periplasmatic (ISETACabcpp)
   ATP [cytoplasm] + H2O [cytoplasm] + Isethionic acid [periplasm] → ADP [cytoplasm] + H+ [cytoplasm] + Isethionic acid [cytoplasm] + phosphate [cytoplasm]

161. potassium diffusion extracellular to periplasm (Ktex)
   potassium [extracellular] ⇌ potassium [periplasm]

162. potassium transport via uniport reversible (facilitated diffusion), periplasmatic (Kt1rpp)
   potassium [periplasm] ⇌ potassium [cytoplasm]

163. potassium proton antiporter irreversible, periplasmatic (Kt3pp)
   H+ [periplasm] + potassium [cytoplasm] → H+ [cytoplasm] + potassium [periplasm]

164. D-lactate diffusion extracellular to periplasm (LAC_Dtex)
   D-lactate [extracellular] ⇌ D-lactate [periplasm]

165. D-Lactate Transport via Proton Symport, periplasmatic (D_LACt2pp)
   H+ [periplasm] + D-lactate [periplasm] ⇌ H+ [cytoplasm] + D-lactate [cytoplasm]

166. L-lactate diffusion extracellular to periplasm (LAC_Ltex)
   L-lactate [extracellular] ⇌ L-lactate [periplasm]

167. L-Lactate Reversible Transport via Proton Symport, periplasmatic (L_LACt2rpp)
   H+ [periplasm] + L-lactate [periplasm] ⇌ H+ [cytoplasm] + L-lactate [cytoplasm]

168. L-cysteate(1-) diffusion extracellular to periplasm (LCYSTtex)
   L-cysteate(1-) [extracellular] ⇌ L-cysteate(1-) [periplasm]

169. L-cysteate transport via ABC system, periplasmatic (LCYSTabcpp)
   L-cysteate(1-) [periplasm] + ATP [cytoplasm] + H2O [cytoplasm] → L-cysteate(1-) [cytoplasm] + ADP [cytoplasm] + H+ [cytoplasm] + phosphate [cytoplasm]

170. L-leucine diffusion extracellular to periplasm (LEU_Ltex)
   L-leucine [extracellular] ⇌ L-leucine [periplasm]

171. L-leucine transport via ABC system, periplasmatic (LEUabcpp)
   ATP [cytoplasm] + H2O [cytoplasm] + L-leucine [periplasm] → ADP [cytoplasm] + H+ [cytoplasm] + L-leucine [cytoplasm] + phosphate [cytoplasm]

172. L-leucine reversible transport via proton symport, periplasmatic (LEUt2rpp)
   H+ [periplasm] + L-leucine [periplasm] ⇌ H+ [cytoplasm] + L-leucine [cytoplasm]

173. L-lysine diffusion extracellular to periplasm (LYS_Ltex)
   L-lysine [extracellular] ⇌ L-lysine [periplasm]

174. L-lysine transport out via proton antiport reversible, periplasmatic (LYSt3rpp)
   H+ [periplasm] + L-lysine [cytoplasm] ⇌ H+ [cytoplasm] + L-lysine [periplasm]

175. Maltose diffusion extracellular to periplasm (MALTtex)
   Maltose [extracellular] ⇌ Maltose [periplasm]

176. maltose transport via PEP:Pyr PTS, periplasmatic (MALTptspp)
   Maltose [periplasm] + Phosphoenolpyruvate [cytoplasm] → Maltose 6-phosphate [cytoplasm] + Pyruvate [cytoplasm]

177. (S)-malate(2-) diffusion extracellular to periplasm (MAL_Ltex)
   L-malate [extracellular] ⇌ L-malate [periplasm]

178. Malate transport via proton symport (2 H), periplasmatic (MALt2_2pp)
   2 H+ [periplasm] + L-malate [periplasm] → 2 H+ [cytoplasm] + L-malate [cytoplasm]

179. L-malate reversible transport via proton symport, periplasmatic (MALt2rpp)
   H+ [periplasm] + L-malate [periplasm] ⇌ H+ [cytoplasm] + L-malate [cytoplasm]

180. D-Mannose diffusion extracellular to periplasm (MANtex)
   D-Mannose [extracellular] ⇌ D-Mannose [periplasm]

181. D-mannose transport via PEP:Pyr PTS, periplasmatic (MANptspp)
   D-Mannose [periplasm] + Phosphoenolpyruvate [cytoplasm] → D-Mannose 6-phosphate [cytoplasm] + Pyruvate [cytoplasm]

182. methanol diffusion extracellular to periplasm (MEOHtex)
   methanol [extracellular] ⇌ methanol [periplasm]

183. Methanol Diffusion, periplasmatic (MEOHt2pp)
   methanol [periplasm] ⇌ methanol [cytoplasm]

184. L-methionyl-L-alanine diffusion extracellular to periplasm (METALAtex)
   L-methionyl-L-alanine [extracellular] ⇌ L-methionyl-L-alanine [periplasm]

185. L-methionyl-L-alanine transport via ABC system, periplasmatic (METALAabcpp)
   ATP [cytoplasm] + H2O [cytoplasm] + L-methionyl-L-alanine [periplasm] → ADP [cytoplasm] + H+ [cytoplasm] + L-methionyl-L-alanine [cytoplasm] + phosphate [cytoplasm]

186. L-methionine-R-sulfoxide diffusion extracellular to periplasm (METSOX_R_Ltex)
   L-methionine-R-sulfoxide [extracellular] ⇌ L-methionine-R-sulfoxide [periplasm]

187. L-methionine R-oxide transport via ABC system, periplasmatic (METSOX2abcpp)
   ATP [cytoplasm] + H2O [cytoplasm] + L-methionine-R-sulfoxide [periplasm] → ADP [cytoplasm] + H+ [cytoplasm] + L-methionine-R-sulfoxide [cytoplasm] + phosphate [cytoplasm]

188. L-Methionine Sulfoxide diffusion extracellular to periplasm (METSOX_S_Ltex)
   L-Methionine Sulfoxide [extracellular] ⇌ L-Methionine Sulfoxide [periplasm]

189. L-methionine S-oxide transport via ABC system, periplasmatic (METSOX1abcpp)
   ATP [cytoplasm] + H2O [cytoplasm] + L-Methionine Sulfoxide [periplasm] → ADP [cytoplasm] + H+ [cytoplasm] + L-Methionine Sulfoxide [cytoplasm] + phosphate [cytoplasm]

190. D-Methionine diffusion extracellular to periplasm (MET_Dtex)
   D-Methionine [extracellular] ⇌ D-Methionine [periplasm]

191. D-methionine transport via ABC system, periplasmatic (METDabcpp)
   ATP [cytoplasm] + H2O [cytoplasm] + D-Methionine [periplasm] → ADP [cytoplasm] + H+ [cytoplasm] + D-Methionine [cytoplasm] + phosphate [cytoplasm]

192. L-methionine diffusion extracellular to periplasm (MET_Ltex)
   L-methionine [extracellular] ⇌ L-methionine [periplasm]

193. L-methionine transport via ABC system, periplasmatic (METabcpp)
   ATP [cytoplasm] + H2O [cytoplasm] + L-methionine [periplasm] → ADP [cytoplasm] + H+ [cytoplasm] + L-methionine [cytoplasm] + phosphate [cytoplasm]

194. magnesium diffusion extracellular to periplasm (MG2tex)
   magnesium [extracellular] ⇌ magnesium [periplasm]

195. magnesium transport via ABC system, periplasmatic (MG2abcpp)
   ATP [cytoplasm] + H2O [cytoplasm] + magnesium [periplasm] → ADP [cytoplasm] + H+ [cytoplasm] + magnesium [cytoplasm] + phosphate [cytoplasm]

196. magnesium transport in/out via permease (no H+), periplasmatic (MGt5pp)
   magnesium [cytoplasm] ⇌ magnesium [periplasm]

197. Facilitated Diffusion via Aquaporin into Extracellular Space, periplasmatic (MMAt2epp)
   methylammonium [cytoplasm] ⇌ methylammonium [periplasm]

198. methylammonium diffusion extracellular to periplasm (MMAtex)
   methylammonium [extracellular] ⇌ methylammonium [periplasm]

199. Mn2+ diffusion extracellular to periplasm (MN2tex)
   Mn2+ [extracellular] ⇌ Mn2+ [periplasm]

200. manganese transport in via proton symport, periplasmatic (MNt2pp)
   H+ [periplasm] + Mn2+ [periplasm] → H+ [cytoplasm] + Mn2+ [cytoplasm]

201. D-Mannitol diffusion extracellular to periplasm (MNLtex)
   D-Mannitol [extracellular] ⇌ D-Mannitol [periplasm]

202. mannitol transport via PEP:Pyr PTS, periplasmatic (MNLptspp)
   D-Mannitol [periplasm] + Phosphoenolpyruvate [cytoplasm] → D-Mannitol 1-phosphate [cytoplasm] + Pyruvate [cytoplasm]

203. 3-(n-Morpholino)Propanesulfonic Acid diffusion extracellular to periplasm (MOPStex)
   3-(n-Morpholino)Propanesulfonic Acid [extracellular] ⇌ 3-(n-Morpholino)Propanesulfonic Acid [periplasm]

204. MOPS transport via ABC system, periplasmatic (MOPSabcpp)
   ATP [cytoplasm] + H2O [cytoplasm] + 3-(n-Morpholino)Propanesulfonic Acid [periplasm] → ADP [cytoplasm] + H+ [cytoplasm] + 3-(n-Morpholino)Propanesulfonic Acid [cytoplasm] + phosphate [cytoplasm]

205. Menaquinone 7 diffusion extracellular to periplasm (MQN7tex)
   Menaquinone 7 [extracellular] ⇌ Menaquinone 7 [periplasm]

206. Menaquinone secretion (menaquinone 7), periplasmatic (MK7tepp)
   Menaquinone 7 [periplasm] → Menaquinone 7 [cytoplasm]

207. methanesulfonate diffusion extracellular to periplasm (MSO3tex)
   methanesulfonate [extracellular] ⇌ methanesulfonate [periplasm]

208. methanesulfonate transport via ABC system (periplasm), periplasmatic (MSO3abcpp)
   ATP [cytoplasm] + H2O [cytoplasm] + methanesulfonate [periplasm] → ADP [cytoplasm] + H+ [cytoplasm] + methanesulfonate [cytoplasm] + phosphate [cytoplasm]

209. Sodium diffusion extracellular to periplasm (NA1tex)
   Sodium [extracellular] ⇌ Sodium [periplasm]

210. Sodium Proton Antiporter (H:Na Is 1:1), periplasmatic (NAt3_1pp)
   H+ [periplasm] + Sodium [cytoplasm] ⇌ H+ [cytoplasm] + Sodium [periplasm]

211. Transport of Ammonium ion, periplasmatic (NH4tbpp)
   Ammonium [periplasm] ⇌ Ammonium [cytoplasm]

212. Ammonium diffusion extracellular to periplasm (NH4tex)
   Ammonium [extracellular] ⇌ Ammonium [periplasm]

213. NMN diffusion extracellular to periplasm (NMNtex)
   NMN [extracellular] ⇌ NMN [periplasm]

214. NMN permease, periplasmatic (NMNPpp)
   NMN [periplasm] → NMN [cytoplasm]

215. Nitrite diffusion extracellular to periplasm (NO2tex)
   Nitrite [extracellular] ⇌ Nitrite [periplasm]

216. nitrite transport in via proton symport, reversible, periplasmatic (NO2t2rpp)
   H+ [periplasm] + Nitrite [periplasm] ⇌ H+ [cytoplasm] + Nitrite [cytoplasm]

217. Nitrate diffusion extracellular to periplasm (NO3tex)
   Nitrate [extracellular] ⇌ Nitrate [periplasm]

218. nitrate transport via ABC system, periplasmatic (NO3abcpp), EC 3.6.3.26
   ATP [cytoplasm] + H2O [cytoplasm] + Nitrate [periplasm] → ADP [cytoplasm] + H+ [cytoplasm] + Nitrate [cytoplasm] + phosphate [cytoplasm]

219. nitrate transport in via proton symport, periplasmatic (NO3t2pp)
   H+ [periplasm] + Nitrate [periplasm] → H+ [cytoplasm] + Nitrate [cytoplasm]

220. O2 transport in via diffusion, periplasmatic (O2t5ipp)
   O2 [periplasm] → O2 [cytoplasm]

221. O2 diffusion extracellular to periplasm (O2tex)
   O2 [extracellular] ⇌ O2 [periplasm]

222. octadecanoate (n-C18:0) diffusion extracellular to periplasm (OCDCAtex)
   octadecanoate (n-C18:0) [extracellular] ⇌ octadecanoate (n-C18:0) [periplasm]

223. Octadecanoate transport via proton symport, periplasmatic (OCDCAt2pp)
   H+ [periplasm] + octadecanoate (n-C18:0) [periplasm] → H+ [cytoplasm] + octadecanoate (n-C18:0) [cytoplasm]

224. Oxalate secretion by diffusion, periplasmatic (OXAtepp)
   oxalate(2-) [cytoplasm] → oxalate(2-) [periplasm]

225. oxalate(2-) diffusion extracellular to periplasm (OXAtex)
   oxalate(2-) [extracellular] ⇌ oxalate(2-) [periplasm]

226. Lead diffusion extracellular to periplasm (PBtex)
   Lead [extracellular] ⇌ Lead [periplasm]

227. Lead (Pb+2) ABC transporter, periplasmatic (PBtpp)
   ATP [cytoplasm] + H2O [cytoplasm] + Lead [cytoplasm] → ADP [cytoplasm] + H+ [cytoplasm] + Lead [periplasm] + phosphate [cytoplasm]

228. Protoheme diffusion extracellular to periplasm (PHEMEtex)
   Protoheme [extracellular] ⇌ Protoheme [periplasm]

229. Heme transport via ABC system, periplasmatic (HEMEtipp)
   ATP [cytoplasm] + H2O [cytoplasm] + Protoheme [periplasm] → ADP [cytoplasm] + H+ [cytoplasm] + Protoheme [cytoplasm] + phosphate [cytoplasm]

230. L-phenylalanine diffusion extracellular to periplasm (PHE_Ltex)
   L-phenylalanine [extracellular] ⇌ L-phenylalanine [periplasm]

231. L-phenylalanine reversible transport via proton symport, periplasmatic (PHEt2rpp)
   H+ [periplasm] + L-phenylalanine [periplasm] ⇌ H+ [cytoplasm] + L-phenylalanine [cytoplasm]

232. phosphate transport via ABC system, periplasmatic (PIabcpp)
   ATP [cytoplasm] + H2O [cytoplasm] + phosphate [periplasm] → ADP [cytoplasm] + H+ [cytoplasm] + 2 phosphate [cytoplasm]

233. PIt6b irreversible, periplasmatic (PIt6bipp)
   H+ [periplasm] + phosphate [periplasm] → H+ [cytoplasm] + phosphate [cytoplasm]

234. PIt7ir, periplasmatic (PIt7irpp)
   3 Sodium [periplasm] + phosphate [periplasm] → 3 Sodium [cytoplasm] + phosphate [cytoplasm]

235. hydrogenphosphate diffusion extracellular to periplasm (PItex)
   phosphate [extracellular] ⇌ phosphate [periplasm]

236. (R)-Pantothenate diffusion extracellular to periplasm (PNTO_Rtex)
   (R)-Pantothenate [extracellular] ⇌ (R)-Pantothenate [periplasm]

237. Pantothenate transport via ECF transporter, periplasmatic (PNTOabcpp)
   ATP [cytoplasm] + H2O [cytoplasm] + (R)-Pantothenate [periplasm] → ADP [cytoplasm] + H+ [cytoplasm] + phosphate [cytoplasm] + (R)-Pantothenate [cytoplasm]

238. Diphosphate export via proton symport, periplasmatic (PPIt2epp)
   H+ [cytoplasm] + Diphosphate [cytoplasm] → H+ [periplasm] + Diphosphate [periplasm]

239. Diphosphate diffusion extracellular to periplasm (PPItex)
   Diphosphate [extracellular] ⇌ Diphosphate [periplasm]

240. L-proline diffusion extracellular to periplasm (PRO_Ltex)
   L-proline [extracellular] ⇌ L-proline [periplasm]

241. Transport of Proline via Pat4, periplasmatic (PROPAT4tepp)
   L-proline [periplasm] ⇌ L-proline [cytoplasm]

242. L-proline transport via ABC system, periplasmatic (PROabcpp)
   ATP [cytoplasm] + H2O [cytoplasm] + L-proline [periplasm] → ADP [cytoplasm] + H+ [cytoplasm] + phosphate [cytoplasm] + L-proline [cytoplasm]

243. L proline transport in via proton symport, periplasmatic (PROt2pp)
   H+ [periplasm] + L-proline [periplasm] → H+ [cytoplasm] + L-proline [cytoplasm]

244. Na+/Proline-L Symporter, periplasmatic (PROt4pp)
   Sodium [periplasm] + L-proline [periplasm] → Sodium [cytoplasm] + L-proline [cytoplasm]

245. Putrescine diffusion extracellular to periplasm (PTRCtex)
   Putrescine [extracellular] ⇌ Putrescine [periplasm]

246. Putrescine-ABC transport, periplasmatic (PTRCabcpp), EC 3.6.3.31
   ATP [cytoplasm] + H2O [cytoplasm] + Putrescine [periplasm] → ADP [cytoplasm] + H+ [cytoplasm] + phosphate [cytoplasm] + Putrescine [cytoplasm]

247. Salicin diffusion extracellular to periplasm (SALCNtex)
   Salicin [extracellular] ⇌ Salicin [periplasm]

248. salicin transport via PEP:Pyr PTS, periplasmatic (SALCptspp)
   Phosphoenolpyruvate [cytoplasm] + Salicin [periplasm] → Pyruvate [cytoplasm] + Salicin 6-phosphate [cytoplasm]

249. D-glucitol diffusion extracellular to periplasm (SBT_Dtex)
   D-glucitol [extracellular] ⇌ D-glucitol [periplasm]

250. D sorbitol transport via PEPPyr PTS, periplasmatic (SBTptspp)
   Phosphoenolpyruvate [cytoplasm] + D-glucitol [periplasm] → Pyruvate [cytoplasm] + D-Sorbitol 6-phosphate [cytoplasm]

251. L-serine diffusion extracellular to periplasm (SER_Ltex)
   L-serine [extracellular] ⇌ L-serine [periplasm]

252. L-serine reversible transport via proton symport, periplasmatic (SERt2rpp)
   H+ [periplasm] + L-serine [periplasm] ⇌ H+ [cytoplasm] + L-serine [cytoplasm]

253. sulfate diffusion extracellular to periplasm (SO4tex)
   sulfate [extracellular] ⇌ sulfate [periplasm]

254. sulfate transport in via proton symport, periplasmatic (SO4t2pp)
   H+ [periplasm] + sulfate [periplasm] ⇌ H+ [cytoplasm] + sulfate [cytoplasm]

255. sulfate transport via ABC system, periplasmatic (SULabcpp), EC 3.6.3.25
   ATP [cytoplasm] + H2O [cytoplasm] + sulfate [periplasm] → ADP [cytoplasm] + H+ [cytoplasm] + phosphate [cytoplasm] + sulfate [cytoplasm]

256. Spermidine diffusion extracellular to periplasm (SPMDtex)
   Spermidine [extracellular] ⇌ Spermidine [periplasm]

257. spermidine transport via ABC system, periplasmatic (SPMDabcpp), EC 3.6.3.31
   ATP [cytoplasm] + H2O [cytoplasm] + Spermidine [periplasm] → ADP [cytoplasm] + H+ [cytoplasm] + phosphate [cytoplasm] + Spermidine [cytoplasm]

258. Succinate diffusion extracellular to periplasm (SUCCtex)
   Succinate [extracellular] ⇌ Succinate [periplasm]

259. succinate transport via proton symport (2 H), periplasmatic (SUCCt2_2pp)
   2 H+ [periplasm] + Succinate [periplasm] → 2 H+ [cytoplasm] + Succinate [cytoplasm]

260. succinate transport via proton symport, periplasmatic (SUCCt2rpp)
   H+ [periplasm] + Succinate [periplasm] ⇌ H+ [cytoplasm] + Succinate [cytoplasm]

261. Sucrose diffusion extracellular to periplasm (SUCRtex)
   Sucrose [extracellular] ⇌ Sucrose [periplasm]

262. sucrose transport via PEP:Pyr PTS, periplasmatic (SUCptspp)
   Phosphoenolpyruvate [cytoplasm] + Sucrose [periplasm] → Pyruvate [cytoplasm] + Sucrose 6-phosphate [cytoplasm]

263. sulfoacetate diffusion extracellular to periplasm (SULFACtex)
   sulfoacetate [extracellular] ⇌ sulfoacetate [periplasm]

264. sulfoacetate transport via ABC system, periplasmatic (SULFACabcpp)
   ATP [cytoplasm] + H2O [cytoplasm] + sulfoacetate [periplasm] → ADP [cytoplasm] + H+ [cytoplasm] + phosphate [cytoplasm] + sulfoacetate [cytoplasm]

265. Taurine diffusion extracellular to periplasm (TAURtex)
   Taurine [extracellular] ⇌ Taurine [periplasm]

266. taurine transport via ABC system, periplasmatic (TAURabcpp), EC 3.6.3.36
   ATP [cytoplasm] + H2O [cytoplasm] + Taurine [periplasm] → ADP [cytoplasm] + H+ [cytoplasm] + phosphate [cytoplasm] + Taurine [cytoplasm]

267. Thiamin diffusion extracellular to periplasm (THMtex)
   Thiamin [extracellular] ⇌ Thiamin [periplasm]

268. thiamine transport via ABC system, periplasmatic (THMabcpp)
   ATP [cytoplasm] + H2O [cytoplasm] + Thiamin [periplasm] → ADP [cytoplasm] + H+ [cytoplasm] + phosphate [cytoplasm] + Thiamin [cytoplasm]

269. Thiamine Transport in via Proton Antiport, periplasmatic (THMt3pp)
   H+ [cytoplasm] + Thiamin [periplasm] ⇌ H+ [periplasm] + Thiamin [cytoplasm]

270. Trehalose diffusion extracellular to periplasm (TREtex)
   Trehalose [extracellular] ⇌ Trehalose [periplasm]

271. trehalose transport via PEP:Pyr PTS, periplasmatic (TREptspp), EC 2.7.1.69
   Phosphoenolpyruvate [cytoplasm] + Trehalose [periplasm] → Pyruvate [cytoplasm] + alpha,alpha-Trehalose 6-phosphate [cytoplasm]

272. thiosulfate(2-) diffusion extracellular to periplasm (TSULtex)
   thiosulfate(2-) [extracellular] ⇌ thiosulfate(2-) [periplasm]

273. thiosulfate transport via ABC system, periplasmatic (TSULabcpp), EC 3.6.3.25
   ATP [cytoplasm] + H2O [cytoplasm] + thiosulfate(2-) [periplasm] → ADP [cytoplasm] + H+ [cytoplasm] + phosphate [cytoplasm] + thiosulfate(2-) [cytoplasm]

274. tetradecanoate (n-C14:0) diffusion extracellular to periplasm (TTDCAtex)
   tetradecanoate (n-C14:0) [extracellular] ⇌ tetradecanoate (n-C14:0) [periplasm]

275. Tetradecanoate transport via proton symport, periplasmatic (TTDCAt2pp)
   H+ [periplasm] + tetradecanoate (n-C14:0) [periplasm] → H+ [cytoplasm] + tetradecanoate (n-C14:0) [cytoplasm]

276. L-tyrosine diffusion extracellular to periplasm (TYR_Ltex)
   L-tyrosine [extracellular] ⇌ L-tyrosine [periplasm]

277. L-tyrosine reversible transport via proton symport, periplasmatic (TYRt2rpp)
   H+ [periplasm] + L-tyrosine [periplasm] ⇌ H+ [cytoplasm] + L-tyrosine [cytoplasm]

278. uracil diffusion extracellular to periplasm (URAtex)
   uracil [extracellular] ⇌ uracil [periplasm]

279. uracil transport in via proton symport, periplasmatic (URAt2pp)
   H+ [periplasm] + uracil [periplasm] → H+ [cytoplasm] + uracil [cytoplasm]

280. Urea diffusion extracellular to periplasm (UREAtex)
   Urea [extracellular] ⇌ Urea [periplasm]

281. Urea Transport via Facilitate Diffusion, periplasmatic (UREAtpp)
   Urea [periplasm] ⇌ Urea [cytoplasm]

282. L-valine diffusion extracellular to periplasm (VAL_Ltex)
   L-valine [extracellular] ⇌ L-valine [periplasm]

283. L-valine transport via ABC system, periplasmatic (VALabcpp)
   ATP [cytoplasm] + H2O [cytoplasm] + L-valine [periplasm] → ADP [cytoplasm] + H+ [cytoplasm] + phosphate [cytoplasm] + L-valine [cytoplasm]

284. L-valine reversible transport via proton symport, periplasmatic (VALt2rpp)
   H+ [periplasm] + L-valine [periplasm] ⇌ H+ [cytoplasm] + L-valine [cytoplasm]

285. Xanthine diffusion extracellular to periplasm (XANtex)
   Xanthine [extracellular] ⇌ Xanthine [periplasm]

286. xanthine transport in via proton symport, periplasmatic (XANt2pp)
   H+ [periplasm] + Xanthine [periplasm] → H+ [cytoplasm] + Xanthine [cytoplasm]

287. Zinc diffusion extracellular to periplasm (ZN2tex)
   Zinc [extracellular] ⇌ Zinc [periplasm]

288. zinc transport via ABC system, periplasmatic (ZNabcpp), EC 3.6.3.5
   ATP [cytoplasm] + H2O [cytoplasm] + Zinc [periplasm] → ADP [cytoplasm] + H+ [cytoplasm] + phosphate [cytoplasm] + Zinc [cytoplasm]